Citrate cycle (TCA cycle) - Dyella jiangningensis
KEGG pathway dji00020
Organism: Dyella jiangningensis (Prokaryotes > Bacteria > other Gammaproteobacteria > Dyella)
Projected from a reference pathway through KEGG orthologs, so not all of it need apply to this organism.
Class: Metabolism > Carbohydrate metabolism

## Citrate cycle (TCA cycle, Krebs cycle) (module M00009, complete in this genome)
1. Acetyl-CoA + Oxaloacetate <=> Citrate. Citrate + CoA <=> Acetyl-CoA + H2O + Oxaloacetate (R00351, EC 2.3.3.1, 2.3.3.5). Catalysed by citrate synthase: gltA (CH75_00145), gltA (CH75_23230), CH75_12455; 2-methylcitrate synthase: CH75_12445.
2. Citrate <=> Isocitrate. Citrate <=> cis-Aconitate + H2O (R01325, EC 4.2.1.3). Catalysed by aconitate hydratase: acnA (CH75_06845); aconitate hydratase 2 / 2-methylisocitrate dehydratase: CH75_06850. Then: Isocitrate <=> cis-Aconitate + H2O (R01900, EC 4.2.1.3). Catalysed by aconitate hydratase: acnA; aconitate hydratase 2 / 2-methylisocitrate dehydratase: CH75_06850. Alternatively: Citrate <=> Isocitrate (R01324, EC 4.2.1.3). Catalysed by aconitate hydratase: acnA; aconitate hydratase 2 / 2-methylisocitrate dehydratase: CH75_06850.
3. Isocitrate => 2-Oxoglutarate. Isocitrate + NADP+ <=> Oxalosuccinate + NADPH + H+ (R01899, EC 1.1.1.42). Catalysed by isocitrate dehydrogenase: CH75_18375. Then: Oxalosuccinate <=> 2-Oxoglutarate + CO2 (R00268, EC 1.1.1.42). Catalysed by isocitrate dehydrogenase: CH75_18375. Alternatively: Isocitrate + NADP+ <=> 2-Oxoglutarate + CO2 + NADPH + H+ (R00267, EC 1.1.1.42). Catalysed by isocitrate dehydrogenase: CH75_18375. Alternatively: Isocitrate + NAD+ <=> 2-Oxoglutarate + CO2 + NADH + H+ (R00709, EC 1.1.1.41). Catalysed by isocitrate dehydrogenase (NAD+): CH75_04140.
4. 2-Oxoglutarate + Enzyme N6-(lipoyl)lysine => [Dihydrolipoyllysine-residue succinyltransferase] S-succinyldihydrolipoyllysine. 2-Oxoglutarate + Thiamin diphosphate <=> 3-Carboxy-1-hydroxypropyl-ThPP + CO2 (R00621, EC 1.2.4.2). Catalysed by 2-oxoglutarate dehydrogenase E1 component: sucA (CH75_05555). Then: 3-Carboxy-1-hydroxypropyl-ThPP + Enzyme N6-(lipoyl)lysine <=> [Dihydrolipoyllysine-residue succinyltransferase] S-succinyldihydrolipoyllysine + Thiamin diphosphate (R03316, EC 1.2.4.2). Catalysed by 2-oxoglutarate dehydrogenase E1 component: sucA. Alternatively: 2-Oxoglutarate + Enzyme N6-(lipoyl)lysine <=> [Dihydrolipoyllysine-residue succinyltransferase] S-succinyldihydrolipoyllysine + CO2 (R01700, EC 1.2.4.2). Catalysed by 2-oxoglutarate dehydrogenase E1 component: sucA.
5. [Dihydrolipoyllysine-residue succinyltransferase] S-succinyldihydrolipoyllysine <=> Succinyl-CoA + Enzyme N6-(dihydrolipoyl)lysine. Succinyl-CoA + Enzyme N6-(dihydrolipoyl)lysine <=> CoA + [Dihydrolipoyllysine-residue succinyltransferase] S-succinyldihydrolipoyllysine (R02570, EC 2.3.1.61). Catalysed by 2-oxoglutarate dehydrogenase E2 component (dihydrolipoamide succinyltransferase): CH75_05550.
6. Enzyme N6-(dihydrolipoyl)lysine <=> Enzyme N6-(lipoyl)lysine. Enzyme N6-(dihydrolipoyl)lysine + NAD+ <=> Enzyme N6-(lipoyl)lysine + NADH + H+ (R07618, EC 1.8.1.4). Catalysed by dihydrolipoyl dehydrogenase: CH75_05545, CH75_17540.
7. Succinyl-CoA <=> Succinate. ATP + Succinate + CoA <=> ADP + Orthophosphate + Succinyl-CoA (R00405, EC 6.2.1.5). Catalysed by succinyl-CoA synthetase alpha subunit: CH75_16020; succinyl-CoA synthetase beta subunit: sucC (CH75_16025). Alternatively: Succinyl-CoA + Acetate <=> Acetyl-CoA + Succinate (R10343, EC 2.8.3.18). Catalysed by succinyl-CoA:acetate CoA-transferase: CH75_03185.
8. Succinate <=> Fumarate. Quinone + Succinate <=> Hydroquinone + Fumarate (R02164, EC 1.3.5.1). Catalysed by succinate dehydrogenase flavoprotein subunit: CH75_05145; succinate dehydrogenase iron-sulfur subunit: CH75_05150; succinate dehydrogenase cytochrome b subunit: CH75_05135; succinate dehydrogenase membrane anchor subunit: CH75_05140.
9. Fumarate <=> (S)-Malate. (S)-Malate <=> Fumarate + H2O (R01082, EC 4.2.1.2). Catalysed by fumarate hydratase, class I: CH75_01980; fumarate hydratase, class II: aspA (CH75_05620).
10. (S)-Malate <=> Oxaloacetate. (S)-Malate + NAD+ <=> Oxaloacetate + NADH + H+ (R00342, EC 1.1.1.37). Catalysed by malate dehydrogenase: CH75_12480.

## Pyruvate oxidation, pyruvate => acetyl-CoA (module M00307, complete in this genome)
1. Pyruvate + Thiamin diphosphate => 2-(alpha-Hydroxyethyl)thiamine diphosphate. Pyruvate + Thiamin diphosphate <=> 2-(alpha-Hydroxyethyl)thiamine diphosphate + CO2 (R00014, EC 1.2.4.1). Catalysed by pyruvate dehydrogenase E1 component: aceE (CH75_17670).
2. 2-(alpha-Hydroxyethyl)thiamine diphosphate + Enzyme N6-(lipoyl)lysine <=> [Dihydrolipoyllysine-residue acetyltransferase] S-acetyldihydrolipoyllysine + Thiamin diphosphate (R03270, EC 1.2.4.1). Catalysed by pyruvate dehydrogenase E1 component: aceE.
3. [Dihydrolipoyllysine-residue acetyltransferase] S-acetyldihydrolipoyllysine <=> Acetyl-CoA + Enzyme N6-(dihydrolipoyl)lysine. Acetyl-CoA + Enzyme N6-(dihydrolipoyl)lysine <=> CoA + [Dihydrolipoyllysine-residue acetyltransferase] S-acetyldihydrolipoyllysine (R02569, EC 2.3.1.12). Catalysed by pyruvate dehydrogenase E2 component (dihydrolipoyllysine-residue acetyltransferase): CH75_17545.
  Alternative to steps 1-3: Pyruvate => Acetyl-CoA. Pyruvate + CoA + NAD+ <=> Acetyl-CoA + CO2 + NADH + H+ (R00209, EC 1.2.1.104). Catalysed by pyruvate dehydrogenase E1 component: aceE; dihydrolipoyl dehydrogenase: CH75_05545, CH75_17540; pyruvate dehydrogenase E2 component (dihydrolipoyllysine-residue acetyltransferase): CH75_17545.
4. Enzyme N6-(dihydrolipoyl)lysine <=> Enzyme N6-(lipoyl)lysine. Reaction R07618 (CH75_05545, CH75_17540), as in step 6 of module M00009.

## Further reactions
  Oxaloacetate => Phosphoenolpyruvate. GTP + Oxaloacetate <=> GDP + Phosphoenolpyruvate + CO2 (R00431, EC 4.1.1.32). Catalysed by phosphoenolpyruvate carboxykinase (GTP): CH75_24360, CH75_01280.
  Oxaloacetate => Phosphoenolpyruvate. ITP + Oxaloacetate <=> IDP + Phosphoenolpyruvate + CO2 (R00726, EC 4.1.1.32). Catalysed by phosphoenolpyruvate carboxykinase (GTP): CH75_24360, CH75_01280.

## Modules complete in this genome
  Citrate cycle, first carbon oxidation, oxaloacetate => 2-oxoglutarate (M00010)
  Citrate cycle, second carbon oxidation, 2-oxoglutarate => oxaloacetate (M00011)
  Gluconeogenesis, oxaloacetate => fructose-6P (M00003)
  Citrate cycle (TCA cycle, Krebs cycle) (M00009)
  Pyruvate oxidation, pyruvate => acetyl-CoA (M00307)
  Methylcitrate cycle (M00982)
